Organism: Adhaeribacter soli. Proteins placed by automatic annotation (unreviewed entries).

Sub-pathway: AMP from ADP
Step 1 of 1: adenylate kinase (EC 2.7.4.3). Genes: adk (F0P94_15770, A0A5N1IL09)
  AMP + ATP = 2 ADP [RHEA:12973]

Pathway: AMP biosynthesis via salvage pathway (purine metabolism) in Adhaeribacter soli.
